# Protein homeostasis > ubiquitin-proteasome system > ubiquitin-fold protein conjugation > UFM conjugation > ubiquitin-fold protein (UFM)

Organism: Punica granatum
Source: MapMan bin assignment (PLAZA 5.0)

Genes assigned to this bin (1):
- PGR042G1865

Identifier: 19.2.2.6.1
Parent bin: Protein homeostasis > ubiquitin-proteasome system > ubiquitin-fold protein conjugation > UFM conjugation
